Fatty acid biosynthesis in Scheffersomyces stipitis CBS 6054

Class: Lipid metabolism. Proteins placed by automatic annotation (unreviewed entries).

Member: very-long-chain (3R)-3-hydroxyacyl-CoA dehydratase (EC 4.2.1.134). Genes: PICST_57597 (A3LSM8), PICST_56836 (A3LSM9)
  a very-long-chain (3R)-3-hydroxyacyl-CoA = a very-long-chain (2E)-enoyl-CoA + H2O [RHEA:45812]
Other members. Genes: PICST_79927 (A3M032)
